Clusters of the STRING functional association network
Organism: Enterococcus durans
Each line gives the genes, then the name.

LIU_01845, LIU_01850, LIU_01855, LIU_01860, LIU_01865 -> Mixed, incl. DNA replication, synthesis of RNA primer, and Chromosome segregation
LIU_01630, LIU_01635, LIU_01640, LIU_01645, LIU_01650, LIU_01655, LIU_01660, LIU_01665, LIU_01670, LIU_01675 -> Mixed, incl. Aerobic respiration, and DNA replication, synthesis of RNA primer
LIU_01650, LIU_01655, LIU_01660, LIU_01665, LIU_01670 -> Mixed, incl. DNA replication, synthesis of RNA primer, and Chromosome segregation
LIU_02580, LIU_02585, LIU_03100, LIU_03105, LIU_03110, LIU_03115, LIU_03120, LIU_03125, LIU_03130, LIU_03135, LIU_07550, LIU_08710, LIU_08715, LIU_08720, LIU_08725, LIU_08730, LIU_08735, LIU_08740, LIU_08745, LIU_08810, LIU_08815 -> Mixed, incl. Transposase activity, and LPXTG cell wall anchor motif
LIU_02580, LIU_02585, LIU_03100, LIU_03105, LIU_03110, LIU_03115, LIU_03120, LIU_03125, LIU_03130, LIU_03135, LIU_07550, LIU_08810, LIU_08815 -> Mixed, incl. Transposase activity, and LPXTG cell wall anchor motif
LIU_03105, LIU_03110, LIU_03115, LIU_03120, LIU_03125 -> Mixed, incl. Transposase activity, and DNA integration
LIU_08710, LIU_08715, LIU_08720, LIU_08725, LIU_08730, LIU_08735, LIU_08740, LIU_08745 -> Mixed, incl. Cell wall, and LPXTG cell wall anchor motif
adk, rsgA, LIU_02240, LIU_02245, mreD -> Thiamine metabolism, and Cell shape
LIU_04730, LIU_04735, LIU_04740, pcp, LIU_04750, LIU_07850, LIU_07855, LIU_08065, LIU_08075, LIU_08080, LIU_08085, LIU_08090, LIU_11470, LIU_11475 -> Mixed, incl. Major Facilitator Superfamily, and Thiol protease
LIU_04730, LIU_04735, LIU_04740, pcp, LIU_04750, LIU_08090 -> Mixed, incl. Thiol protease, and Integral component of plasma membrane
hin, LIU_01485, LIU_01490, LIU_01495, LIU_01500, LIU_01505, LIU_01510, LIU_01515, LIU_01520, LIU_01705, LIU_01710, LIU_01715, LIU_01720, LIU_01745, LIU_01750, LIU_02745, LIU_03295, LIU_06800, LIU_06805, LIU_07250, LIU_08875, LIU_08880, LIU_08890, LIU_08895, LIU_08900, LIU_08905, LIU_08910, LIU_08915, LIU_08920, LIU_08925, LIU_08930, LIU_08935, LIU_11465 -> Mostly uncharacterized, incl. Resolvase, N terminal domain, and Mga helix-turn-helix domain
hin, LIU_01705, LIU_01710, LIU_01715, LIU_01720, LIU_01745, LIU_01750, LIU_03295, LIU_07250, LIU_08875, LIU_08880, LIU_08890, LIU_08895, LIU_08900, LIU_08905, LIU_08910, LIU_08915, LIU_08920, LIU_08925, LIU_08930, LIU_08935, LIU_11465 -> Mostly uncharacterized, incl. Resolvase, N terminal domain, and Viral process
hin, LIU_01705, LIU_01710, LIU_01715, LIU_01720, LIU_01745, LIU_01750, LIU_03295, LIU_07250, LIU_08875, LIU_08880, LIU_08890, LIU_11465 -> Mixed, incl. Resolvase, N terminal domain, and Viral process
hin, LIU_01745, LIU_01750, LIU_07250, LIU_08875, LIU_08880, LIU_08890 -> Mixed, incl. Resolvase, N terminal domain, and Viral process
LIU_08895, LIU_08900, LIU_08905, LIU_08910, LIU_08915 -> Mixed, incl. Restriction endonuclease type II-like, and protein-DNA complex
LIU_01485, LIU_01490, LIU_01495, LIU_01500, LIU_02745, LIU_06800, LIU_06805 -> Mixed, incl. Mga helix-turn-helix domain, and DNA integration
LIU_00455, LIU_00460, LIU_03075, LIU_03080, LIU_03085, LIU_04615 -> Mixed, incl. Tetratricopeptide-like helical domain superfamily, and Transcription activator MutR, C-terminal
msrB, LIU_01465, yhbU_2, yhbU_1, msrA, dps, msrA-2, LIU_02930, LIU_05700, LIU_08445, LIU_08450, clpB, clpX_2, dnaJ, dnaK, grpE, hrcA, LIU_09585, LIU_09595, trxB, trxA, clpP, LIU_12025, LIU_12030, ypjQ, groEL, groS -> Chaperone, and Oxidoreductase activity, acting on a sulfur group of donors
msrB, msrA, dps, msrA-2, LIU_02930, LIU_05700, LIU_08445, LIU_08450, clpB, clpX_2, dnaJ, dnaK, grpE, hrcA, trxB, trxA, clpP, LIU_12025, LIU_12030, ypjQ, groEL, groS -> Protein folding, and Oxidoreductase activity, acting on a sulfur group of donors
dps, LIU_05700, LIU_08445, LIU_08450, clpB, clpX_2, dnaJ, dnaK, grpE, hrcA, trxB, trxA, clpP, groEL, groS -> Protein folding, and Redox-active center
dnaJ, dnaK, grpE, hrcA, groEL, groS -> Protein folding chaperone, and Stress response
dps, LIU_08445, LIU_08450, trxB, trxA -> Pyridine nucleotide-disulphide oxidoreductase, class-II, active site, and Thioredoxin domain
LIU_01465, yhbU_2, yhbU_1, LIU_09585, LIU_09595 -> Peptidase U32, and Clp, repeat (R) domain
ndoA, cshA_1, dnaC, ssb, gyrA, gyrB, recF, yaaA, dnaB_1, dnaA, LIU_01890, recA, exoA, dinB, LIU_05135, asp, nusB, xseA, xseB, LIU_05165, LIU_05170, argR-2, LIU_05180, dnaE, LIU_06550, rbgA, rnhB, LIU_06565, topA, gid, xerC, hslV, hslU, codY, galM4, LIU_07095, holA, lexA_1, nth, polA, ligA, pcrA, uvrA, uvrB, polC, nfo, uvrC_1, holB, dnaX, LIU_12430, LIU_13095 -> Mixed, incl. DNA replication, and Deoxyribonuclease activity
ndoA, cshA_1, dnaC, ssb, gyrA, gyrB, recF, yaaA, dnaB_1, dnaA, LIU_01890, recA, exoA, dinB, LIU_05135, asp, nusB, xseA, xseB, LIU_05165, LIU_05170, argR-2, LIU_05180, dnaE, LIU_07095, holA, lexA_1, nth, polA, ligA, pcrA, uvrA, uvrB, polC, nfo, uvrC_1, holB, dnaX, LIU_12430, LIU_13095 -> Mixed, incl. Mismatch repair, and DNA repair
dnaC, ssb, gyrA, gyrB, recF, yaaA, dnaB_1, dnaA, LIU_01890, recA, exoA, dinB, dnaE, holA, lexA_1, nth, polA, ligA, pcrA, uvrA, uvrB, polC, nfo, uvrC_1, holB, dnaX, LIU_12430, LIU_13095 -> DNA replication, and Endodeoxyribonuclease activity
dnaC, ssb, dnaB_1, dnaA, LIU_01890, recA, dinB, dnaE, holA, lexA_1, polA, ligA, pcrA, uvrA, uvrB, polC, uvrC_1, holB, dnaX, LIU_12430, LIU_13095 -> DNA replication, and SOS response
dnaC, ssb, dnaB_1, dnaA, LIU_01890, dnaE, holA, polA, polC, holB, dnaX, LIU_12430 -> DNA replication, and Double-stranded DNA binding
dnaE, holA, polC, holB, dnaX -> DNA polymerase activity
ligA, pcrA, uvrA, uvrB, uvrC_1, LIU_13095 -> Nucleotide excision repair
xseA, xseB, LIU_05165, LIU_05170, argR-2, LIU_05180 -> Mixed, incl. DNA catabolic process, and RecF/RecN/SMC, N-terminal
rbgA, rnhB, LIU_06565, topA, gid, xerC, hslV, hslU, codY, galM4 -> Mixed, incl. Peptidase complex, and DNA integration
xerC, hslV, hslU, codY, galM4 -> Peptidase complex, and DNA integration
rbgA, rnhB, LIU_06565, topA, gid -> Mixed, incl. MnmG, N-terminal domain, and DNA topoisomerase, type IA
LIU_01325, LIU_01330, trmE, mnmG, rsmG, soj_1, parB, LIU_01360, engD, LIU_01370 -> Mixed, incl. GTP binding domain, and AAA domain
soj_1, parB, LIU_01360, engD, LIU_01370 -> Mixed, incl. AAA domain, and OBG-type guanine nucleotide-binding (G) domain
pth, mfd, LIU_02310, LIU_02315, LIU_02320, yugI_2, tilS, hpt, hslO, dus_1, lysS -> Mostly uncharacterized, incl. UvrB, interaction domain, and lysyl-tRNA aminoacylation
pth, mfd, LIU_02310, LIU_02315, LIU_02320, yugI_2 -> Mixed, incl. UvrB, interaction domain, and Polysaccharide biosynthesis protein
dnaG, rpoD, LIU_06320, yitL, fur, xerD_2, LIU_06340, scpA, scpB, rluB_1, fmnP, suaB, LIU_06410, LIU_06415, LIU_06420, cmk, engA, hupA -> Mixed, incl. Chromosome partition, and Replisome
dnaG, rpoD, LIU_06320, yitL, fur, xerD_2, LIU_06340, scpA, scpB, rluB_1, fmnP -> Mixed, incl. Chromosome partition, and Sigma factor
